Organism: Mus musculus (translated from human by orthology)
Evidence: text mining, prediction, high-throughput screens or automatic expansion of pathway diagrams; not curated as such by hand

Text-mined or predicted regulation:
Pgr (Progesterone receptor) induces transcription of [this gene product] [GEREDB; PMID 14681235]
Transcription factors without a cited paper, each regulates transcription of [this gene product]: Batf, Ctcf, Irf4, Mef2a, Mef2c, Pax5, Spi1 [ENCODE-distal]; E2f4 [HOCOMOCO, PAZAR, DoRothEA confidence C]; Fos, Foxa1, Mitf, Prdm14 [PAZAR, DoRothEA confidence D]; Tfap2c [ARACNe-GTEx, PAZAR, DoRothEA confidence D]

Target: Ctsl
Identifier: P06797
Protein name: Procathepsin L